Polypeptide chain elongation in Teichococcus rhizosphaerae

Class: Protein biosynthesis. Proteins placed by automatic annotation (unreviewed entries).

Other members. Genes: efp (CR162_03750, A0A2C6ZD91)
